Chromatin organisation > post-translational histone modification > histone methylation > JmjC-domain histone demethylase activities
Marchantia polymorpha, MapMan bin assignment (MapMan store resource 538)

Identifier: 12.3.1.4
Parent bin: Chromatin organisation > post-translational histone modification > histone methylation
Child terms with annotated genes: Chromatin organisation > post-translational histone modification > histone methylation > JmjC-domain histone demethylase activities > histone demethylase (KDM2) (1); Chromatin organisation > post-translational histone modification > histone methylation > JmjC-domain histone demethylase activities > histone demethylase (KDM3) (2); Chromatin organisation > post-translational histone modification > histone methylation > JmjC-domain histone demethylase activities > histone demethylase (KDM5) (1); Chromatin organisation > post-translational histone modification > histone methylation > JmjC-domain histone demethylase activities > histone demethylase (JMJD6) (2); Chromatin organisation > post-translational histone modification > histone methylation > JmjC-domain histone demethylase activities > histone demethylase (PKDM7) (1); Chromatin organisation > post-translational histone modification > histone methylation > JmjC-domain histone demethylase activities > histone demethylase (PKDM9) (1); Chromatin organisation > post-translational histone modification > histone methylation > JmjC-domain histone demethylase activities > histone demethylase (PKDM11) (1); Chromatin organisation > post-translational histone modification > histone methylation > JmjC-domain histone demethylase activities > histone demethylase (PKDM12) (2)

Chromatin organisation > post-translational histone modification > histone methylation > JmjC-domain histone demethylase activities > histone demethylase (KDM2) (1):
mapoly0191s0009

Chromatin organisation > post-translational histone modification > histone methylation > JmjC-domain histone demethylase activities > histone demethylase (KDM3) (2):
mapoly0006s0033, mapoly0117s0011

Chromatin organisation > post-translational histone modification > histone methylation > JmjC-domain histone demethylase activities > histone demethylase (KDM5) (1):
mapoly0030s0125

Chromatin organisation > post-translational histone modification > histone methylation > JmjC-domain histone demethylase activities > histone demethylase (JMJD6) (2):
- mapoly0027s0020
- mapoly0061s0019

Chromatin organisation > post-translational histone modification > histone methylation > JmjC-domain histone demethylase activities > histone demethylase (PKDM7) (1):
mapoly0045s0030

Chromatin organisation > post-translational histone modification > histone methylation > JmjC-domain histone demethylase activities > histone demethylase (PKDM9) (1):
mapoly0006s0237

Chromatin organisation > post-translational histone modification > histone methylation > JmjC-domain histone demethylase activities > histone demethylase (PKDM11) (1):
mapoly0108s0029

Chromatin organisation > post-translational histone modification > histone methylation > JmjC-domain histone demethylase activities > histone demethylase (PKDM12) (2):
mapoly0003s0071, mapoly0036s0149
